Organism: Physcomitrium patens
Source: MapMan bin assignment (PLAZA 5.0)

Genes assigned to this bin (1):
- LOC112291545 (COP9 signalosome complex subunit 8)

MapMan bin: Protein homeostasis > ubiquitin-proteasome system > ubiquitin-fold protein deconjugation > RUB deconjugation > COP9 signalosome complex > component CSN8
Identifier: 19.2.3.3.1.8
Parent bin: Protein homeostasis > ubiquitin-proteasome system > ubiquitin-fold protein deconjugation > RUB deconjugation > COP9 signalosome complex
